One subsystem of EMBL GEMs Virgibacillus dakarensis Marseille P3469, a genome-scale metabolic model of Virgibacillus dakarensis Marseille P3469: 5 reactions and 3 genes.
The model file names no subsystems; reactions are grouped by the subsystem or pathway that their identifiers have in BiGG, VMH, KEGG or MetaCyc, so a group may be only a fragment of its pathway.

reaction | equation | compartment | EC | gene rule | PMID
4 hydroxyphenylacetate 3 monooxygenase nadh | H+ + NADH + O2 + 4-Hydroxyphenylacetate → H2O + NAD+ + 3-4-Dihydroxyphenylacetate | cytosol | 1.14.14.9 | - | -
3 4 dihydroxyphenylacetate 2 3 dioxygenase | O2 + 3-4-Dihydroxyphenylacetate → H+ + 2-Hydroxy-5-carboxymethylmuconate-Semialdehyde | cytosol | 1.13.11.15 | - | -
4 carboxy 2 hydroxymuconate 6 semialdehyde dehydrogenase | H2O + NAD+ + 2-Hydroxy-5-carboxymethylmuconate-Semialdehyde → 2 H+ + NADH + 5-Carboxymethyl-2-hydroxymuconate | cytosol | 1.2.1.60 | WP_088049468.1 | -
5 carboxymethyl 2 hydroxymuconate delta isomerase | 5-Carboxymethyl-2-hydroxymuconate → 5-Carboxy-2-oxohept-3-enedioate | cytosol | 5.3.3.10 | - | -
5 carboxy 2 oxohept 3 enedioate decarboxylation | H+ + 5-Carboxy-2-oxohept-3-enedioate → CO2 + 2-Hydroxyhepta-2-4-dienedioate | cytosol | - | WP_088049446.1 or WP_088049550.1 | -

Genes: WP_088049468.1, WP_088049446.1, WP_088049550.1

Subsystem: 4 hydroxyphenylacetate catabolism